Gut microbiome atlas model msp_0820: Primary bile acid biosynthesis
Organism: unclassified Lachnoclostridium (metagenomic species pangenome msp_0820)
4 reactions.
The model file names no subsystems; reactions are grouped by the subsystem or pathway that their identifiers have in BiGG, VMH, KEGG or MetaCyc, so a group may be only a fragment of its pathway.

reaction | equation | compartment | EC | gene rule | PMID
rxn02015: Taurocholate amidohydrolase | H2O + Taurocholate <-> Taurine + Cholate | cytosol | 3.5.1.24 | - | -
rxn02796: chenodeoxycholoyltaurine amidohydrolase | H2O + Taurochenodeoxycholate <-> Taurine + Chenodiol | cytosol | 3.5.1.24, 3.5.1.74 | - | -
rxn02795: Glycochenodeoxycholate amidohydrolase | H2O + Glycochenodeoxycholate <-> Glycine + Chenodiol | cytosol | 3.5.1.24 | - | -
rxn04068: Glycocholate amidohydrolase | H2O + Glycocholate <-> Glycine + Cholate | cytosol | 3.5.1.24 | - | -